# Vibrio cholerae infection - Marilutibacter maris
KEGG pathway lmb05110
Organism: Marilutibacter maris (Prokaryotes > Bacteria > other Gammaproteobacteria > Marilutibacter)
Derived from the reference map by orthology, which does not show that the pathway is active here.
Class: Human Diseases > Infectious disease: bacterial

Genes
* C9I47_0200: hypothetical protein [K08604; EC 3.4.24.25]
